# Solute transport > channels > CorA family

Organism: Oryza sativa ssp. indica
Source: MapMan bin assignment (PLAZA 5.0)

Solute transport > channels > CorA family > metal cation transporter (MRS/MGT) (9):
OsR498G0102410700.01, OsR498G0102547800.01, OsR498G0305195000.01, OsR498G0306813700.01, OsR498G0307024800.01, OsR498G0408589300.01, OsR498G0408841700.01, OsR498G0613073200.01, OsR498G1019132200.01

Solute transport > channels > CorA family > metal cation transporter (CorA) (3):
OsR498G0815112600.01, OsR498G0101477000.01, OsR498G0101705900.01

Identifier: 24.3.3
Parent bin: Solute transport > channels
Child terms with annotated genes: Solute transport > channels > CorA family > metal cation transporter (MRS/MGT) (9); Solute transport > channels > CorA family > metal cation transporter (CorA) (3)
